Cell cycle organisation > mitosis and meiosis > chromatin condensation > condensin I complex > component CAP-H
Ananas comosus, MapMan bin assignment (PLAZA 5.0)

Identifier: 13.3.1.2.3
Parent bin: Cell cycle organisation > mitosis and meiosis > chromatin condensation > condensin I complex

Genes assigned to this bin (1):
- Aco016472
